GAR1: predicted functional interactions
Reactome functional interaction network. Organism: Homo sapiens.

- GAR1 has a predicted functional interaction (classifier score) with BRIX1 (0.89), DDX18 (0.92), DDX51 (0.93), ESF1 (0.89), FBL (0.98), FBLL1 (0.91), HMBOX1 (0.91), KRR1 (0.97), NAF1 (0.92), NOC4L (0.90), NOP2 (0.88), NOP56 (0.95), NOP58 (0.92), PDCD11 (0.90), PUS7 (0.91), RIOK1 (0.92), RPL11 (0.88), RPL27 (0.94), RPL7A (0.93), RRP36 (0.91), TSR1 (0.90), UTP18 (0.88).